A KEGG organism pathway
Organism: Nocardiopsis gilva (Prokaryotes > Bacteria > Actinomycetota > Nocardiopsis)
The steps and any description are KEGG's general ones. This genome's genes are matched to them by orthology.

[Reaction sequence 1 (genes listed for only part of it)]
(1) L-Glutamate => 4-Aminobutanoate. Reaction R00261. No gene is listed for this step.
(2) 4-Aminobutanoate <=> Succinate semialdehyde. 4-Aminobutanoate + 2-Oxoglutarate <=> Succinate semialdehyde + L-Glutamate (R01648, EC 2.6.1.19). Catalysed by 4-aminobutyrate aminotransferase: CDO52_01410, CDO52_08995; 4-aminobutyrate aminotransferase / (S)-3-amino-2-methylpropionate transaminase / 5-aminovalerate transaminase: gabT (CDO52_09015).
(3) Succinate semialdehyde => Succinate. Succinate semialdehyde + NAD+ + H2O <=> Succinate + NADH + H+ (R00713, EC 1.2.1.16). Catalysed by succinate-semialdehyde dehydrogenase / glutarate-semialdehyde dehydrogenase: gabD2 (CDO52_24890), CDO52_01405. Alternatively: Succinate semialdehyde + NADP+ + H2O <=> Succinate + NADPH + H+ (R00714, EC 1.2.1.16, 1.2.1.79). Catalysed by succinate-semialdehyde dehydrogenase / glutarate-semialdehyde dehydrogenase: gabD2, CDO52_01405.

[Further reactions]
  Acetyl-CoA <=> Acetoacetyl-CoA. 2 Acetyl-CoA <=> CoA + Acetoacetyl-CoA (R00238, EC 2.3.1.9). Catalysed by acetyl-CoA C-acetyltransferase: CDO52_10805, CDO52_06585, CDO52_22765, CDO52_23030, CDO52_05245.
  (S)-3-Hydroxy-3-methylglutaryl-CoA => Acetoacetate + Acetyl-CoA. (S)-3-Hydroxy-3-methylglutaryl-CoA <=> Acetyl-CoA + Acetoacetate (R01360, EC 4.1.3.4). Catalysed by hydroxymethylglutaryl-CoA lyase: CDO52_12605.
  Acetoacetate => Acetoacetyl-CoA. ATP + Acetoacetate + CoA <=> AMP + Diphosphate + Acetoacetyl-CoA (R01357, EC 6.2.1.16). Catalysed by acetoacetyl-CoA synthetase: CDO52_21220.
  Succinate <=> Fumarate. Quinone + Succinate <=> Hydroquinone + Fumarate (R02164, EC 1.3.5.1). Catalysed by succinate dehydrogenase flavoprotein subunit: CDO52_07540, sdhA (CDO52_07560); succinate dehydrogenase iron-sulfur subunit: CDO52_07535, CDO52_07565; succinate dehydrogenase cytochrome b subunit: CDO52_07555.
  Pyruvate => (S)-2-Acetolactate. (S)-2-Acetolactate + CO2 <=> 2 Pyruvate (R00226, EC 2.2.1.6). Catalysed by acetolactate synthase I/II/III large subunit: CDO52_22540, CDO52_12165; acetolactate synthase I/III small subunit: CDO52_22535.
  Pyruvate => Acetyl-CoA. 2 Reduced ferredoxin + Acetyl-CoA + CO2 + 2 H+ <=> 2 Oxidized ferredoxin + Pyruvate + CoA (R01196, EC 1.2.7.11). Catalysed by 2-oxoglutarate/2-oxoacid ferredoxin oxidoreductase subunit alpha: CDO52_25430; 2-oxoglutarate/2-oxoacid ferredoxin oxidoreductase subunit beta: CDO52_25435.
  Crotonoyl-CoA <=> (S)-3-Hydroxybutanoyl-CoA. (S)-3-Hydroxybutanoyl-CoA <=> Crotonoyl-CoA + H2O (R03026, EC 4.2.1.17). Catalysed by enoyl-CoA hydratase: CDO52_22630; 3-hydroxyacyl-CoA dehydrogenase / enoyl-CoA hydratase / 3-hydroxybutyryl-CoA epimerase: CDO52_07320.
  (S)-3-Hydroxybutanoyl-CoA <=> Acetoacetyl-CoA. (S)-3-Hydroxybutanoyl-CoA + NAD+ <=> Acetoacetyl-CoA + NADH + H+ (R01975, EC 1.1.1.35). Catalysed by 3-hydroxyacyl-CoA dehydrogenase / enoyl-CoA hydratase / 3-hydroxybutyryl-CoA epimerase: CDO52_07320.
  (S)-3-Hydroxybutanoyl-CoA <=> Acetoacetyl-CoA. (S)-3-Hydroxybutanoyl-CoA + NADP+ <=> Acetoacetyl-CoA + NADPH + H+ (R01976, EC 1.1.1.157). Catalysed by 3-hydroxybutyryl-CoA dehydrogenase: CDO52_23070, CDO52_16540.
  (S)-3-Hydroxybutanoyl-CoA <=> (R)-3-Hydroxybutanoyl-CoA (R03276, EC 5.1.2.3). Catalysed by 3-hydroxyacyl-CoA dehydrogenase / enoyl-CoA hydratase / 3-hydroxybutyryl-CoA epimerase: CDO52_07320.
  Maleic acid <=> Fumarate (R01087, EC 5.2.1.1). Catalysed by maleate isomerase: CDO52_01375.
  2-Hydroxyglutarate <=> 2-Hydroxyglutaryl-CoA. Acetyl-CoA + 2-Hydroxyglutarate <=> Acetate + 2-Hydroxyglutaryl-CoA (R04000, EC 2.8.3.12). Catalysed by glutaconate CoA-transferase, subunit B: CDO52_19865.

The pathway described above: Butanoate metabolism - Nocardiopsis gilva
KEGG pathway ngv00650
Class: Metabolism > Carbohydrate metabolism
